# RNA processing > ribonuclease activities > RNA-dependent RNase P complex

Organism: Dioscorea dumetorum
Source: MapMan bin assignment (PLAZA 5.0)

RNA processing > ribonuclease activities > RNA-dependent RNase P complex > component POP1 (3):
- DDU272G0352
- DDU423G0007
- DDU444G0165

RNA processing > ribonuclease activities > RNA-dependent RNase P complex > component RPP30/POP2 (1):
DDU743G0072

RNA processing > ribonuclease activities > RNA-dependent RNase P complex > component RPP38/POP3 (1):
- DDU526G0074

RNA processing > ribonuclease activities > RNA-dependent RNase P complex > component RPP29/POP4 (1):
DDU550G0769

RNA processing > ribonuclease activities > RNA-dependent RNase P complex > component RPP25/POP6 or RPP20/POP7 (4):
DDU002G0434, DDU739G0046, DDU002G0240, DDU509G0169

RNA processing > ribonuclease activities > RNA-dependent RNase P complex > component RPP21 (2):
- DDU002G0492
- DDU258G0022

Identifier: 16.6.3
Parent bin: RNA processing > ribonuclease activities
Child terms with annotated genes: RNA processing > ribonuclease activities > RNA-dependent RNase P complex > component POP1 (3); RNA processing > ribonuclease activities > RNA-dependent RNase P complex > component RPP30/POP2 (1); RNA processing > ribonuclease activities > RNA-dependent RNase P complex > component RPP38/POP3 (1); RNA processing > ribonuclease activities > RNA-dependent RNase P complex > component RPP29/POP4 (1); RNA processing > ribonuclease activities > RNA-dependent RNase P complex > component RPP25/POP6 or RPP20/POP7 (4); RNA processing > ribonuclease activities > RNA-dependent RNase P complex > component RPP21 (2)
